Upstream protein: Prkcb
Organism: Rattus norvegicus (translated from human by orthology)
Modification: phosphorylation
Evidence: text mining, prediction, high-throughput screens or automatic expansion of pathway diagrams; not curated as such by hand; the effect may be indirect
Protein name: Protein kinase C beta type

Proteins and sites reported downstream:
Actn1: Thr50 [KEA; PMID 17570479]
Add1: Ser724 [KEA; PMID 17570479]
Ap2a1: Ser652 [KEA; PMID 17570479]
Aqp2: Ser256 [KEA; PMID 17570479]
Arhgap35: Ser1150 [KEA; PMID 17570479]
Camk2a: Thr286 [KEA; PMID 17570479]
Camk2d: Thr287 [KEA; PMID 17570479]
Cdh17: Ser548 [KEA; PMID 17570479]
Chrm2: Thr310 [KEA; PMID 17570479]; Ser311 [KEA; PMID 17570479]
Cnn1: Thr184 [KEA; PMID 17570479]
Creb1: Ser129 [KEA; PMID 17570479]; Ser133 [KEA; PMID 17570479]; Ser143 [KEA; PMID 17570479]
Cryba1: Ser160 [KEA; PMID 17570479]
Ctnnb1: Ser33 [KEA; PMID 17570479]; Thr41 [KEA; PMID 17570479]; Ser45 [KEA; PMID 17570479]
Ctnnd1: Ser352 [KEA; PMID 17570479]
Cyp2c11: Ser99 [KEA; PMID 17570479]
D3ZGS2: Ser2032 [KEA; PMID 17570479]
Eef2k: Ser365 [KEA; PMID 17570479]
Erbb2: Thr688 [KEA; PMID 17570479]
Gabrb2: Ser434 [KEA; PMID 17570479]
Gfap: Ser8 [KEA; PMID 17570479]
Grap2: Thr258 [KEA; PMID 17570479]
Grin1: Ser889 [KEA; PMID 17570479]; Ser890 [KEA; PMID 17570479]; Ser896 [KEA; PMID 17570479]; Ser897 [KEA; PMID 17570479]
Grk5: Thr485 [KEA; PMID 17570479]
Grk6: Thr485 [KEA; PMID 17570479]
Gys1: Ser641 [KEA; PMID 17570479]
Hmga1: Thr77 [KEA; PMID 17570479]
Hmgb2: Ser34 [KEA; PMID 17570479]
Hspb1: Ser90 [KEA; PMID 17570479]
Limk1: Thr508 [KEA; PMID 17570479]
Limk2: Thr505 [KEA; PMID 17570479]
Map1b: Ser543 [KEA; PMID 17570479]
Map2k5: Thr315 [KEA; PMID 17570479]
Map4: Ser915 [KEA; PMID 17570479]
Mapk1: Thr183 [NCI-PID; PMID 10327068, 8903320]; Tyr185 [NCI-PID; PMID 10327068, 8903320]
Mapk3: Thr203 [NCI-PID; PMID 10327068, 8903320]; Tyr205 [NCI-PID; PMID 10327068, 8903320]
Mapk8: Thr183 [NCI-PID; PMID 12917261, 9891069]; Tyr185 [NCI-PID; PMID 12917261, 9891069]
Mpz: Ser210 [KEA; PMID 17570479]; Ser228 [KEA; PMID 17570479]; Ser233 [KEA; PMID 17570479]; Ser243 [KEA; PMID 17570479]
Ms4a1: Ser231 [KEA; PMID 17570479]
NP+001258127: Ser101 [KEA; PMID 17570479]
NP+001264083: Ser776 [KEA; PMID 17570479]; Ser1382 [KEA; PMID 17570479]
Ncf1: Ser349 [Reactome]
Nfatc3: Thr205 [KEA; PMID 17570479]
Nolc1: Thr615 [KEA; PMID 17570479]
Nos3: Ser1176 [REACH; PMID 23204109]
Npr1: Thr528 [KEA; PMID 17570479]; Ser530 [KEA; PMID 17570479]
Npr2: Thr516 [KEA; PMID 17570479]; Ser518 [KEA; PMID 17570479]
Nr4a1: Ser350 [KEA; PMID 17570479]
Pak2: Ser20 [KEA; PMID 17570479]; Ser197 [KEA; PMID 17570479]
Pcyt1a: Ser333 [KEA; PMID 17570479]
Pcyt1b: Ser315 [KEA; PMID 17570479]
Pde4b: Ser133 [KEA; PMID 17570479]
Pfkfb2: Ser486 [KEA; PMID 17570479]
Pigr: Ser678 [KEA; PMID 17570479]
Plec: Ser1724 [KEA; PMID 17570479]; Ser4389 [KEA; PMID 17570479]; Ser4392 [KEA; PMID 17570479]; Thr4626 [KEA; PMID 17570479]
Ppp1cc: Thr318 [KEA; PMID 17570479]
Ppp1r14a: Ser12 [KEA; PMID 17570479]; Thr38 [KEA; PMID 17570479]
Ppp1r1b: Ser42 [KEA; PMID 17570479]
Ppp1r9b: Ser94 [KEA; PMID 17570479]
Prkca: Thr638 [Reactome]; Ser657 [Reactome]
Prkcd: Ser643 [Reactome]; Ser662 [Reactome]
Prkcz: Thr560 [Reactome]
Q4QQT7: Ser241 [KEA; PMID 17570479]
Raf1: Ser338 [REACH; PMID 22826029]; Ser621 [NCI-PID; PMID 12917261, 1386920]
Rb1: Ser772 [REACH, Sparser; PMID 29088742]
Rbl2: Thr639 [KEA; PMID 17570479]
Rho: Thr336 [KEA; PMID 17570479]; Ser338 [KEA; PMID 17570479]
Safb: Ser626 [KEA; PMID 17570479]
Sash3: Ser27 [KEA; PMID 17570479]
Shc1: Ser36 [REACH, Sparser; PMID 20157513, 22286106, 23209752, 24475205, 27574400, 28739512, 29849865, 30459314]
Spag9: Ser718 [KEA; PMID 17570479]
Sptbn1: Ser2154 [KEA; PMID 17570479]
Stmn2: Ser73 [KEA; PMID 17570479]
Tbxa2r: Ser331 [NCI-PID; PMID 11516166, 14530262, 17466390, 9560198, 9915793]
Tert: Ser227 [KEA; PMID 17570479]; Ser825 [KEA; PMID 17570479]
Tnni3: Ser78 [KEA; PMID 17570479]
Tp53: Ser376 [KEA; PMID 17570479]
XP+006229864: Ser224 [KEA; PMID 17570479]
XP+038949896: Ser597 [KEA; PMID 17570479]
Ywhaz: Ser58 [KEA; PMID 17570479]